AGORA2 Lachnospiraceae nov ERR1022380: Transport, extracellular (part 1 of 2)
Organism: Lachnospiraceae nov ERR1022380
136 reactions and 222 genes.
Reactions are grouped by the subsystem they have in other AGORA2 strains.

reaction | equation | compartment | EC | gene rule | PMID
26DAPt2r: meso-2,6-Diaminoheptanedioate transport via proton symport, reversible | meso-2,6-Diaminoheptanedioate [extracellular] + H+ [extracellular] ⇌ meso-2,6-Diaminoheptanedioate [cytoplasm] + H+ [cytoplasm] | several | - | - | -
ABUTt2r: Transport of 4-Aminobutyrate  via Proton Symport, Reversible | 4-Aminobutanoate [extracellular] + H+ [extracellular] ⇌ 4-Aminobutanoate [cytoplasm] + H+ [cytoplasm] | several | - | ERR1022380.contigs.RAST.CDS.2826 | -
ACALDt: Acetaldehyde Reversible Transport | Acetaldehyde [extracellular] ⇌ Acetaldehyde [cytoplasm] | several | - | - | -
ACGApts: N-Acetyl-D-glucosamine transport via PEP:Pyr PTS | N-acetyl-D-glucosamine [extracellular] + Phosphoenolpyruvate [cytoplasm] → N-acetyl-D-glucosamine 6-phosphate(2-) [cytoplasm] + Pyruvate [cytoplasm] | several | 2.7.1.69 | ERR1022380.contigs.RAST.CDS.1759 and unknown genes | -
ACtr: acetate transporter | Acetate [extracellular] ⇌ Acetate [cytoplasm] | several | - | - | -
ADOCBLabc: Adenosylcobalamin transport via ABC system | Adenosylcobalamin [extracellular] + ATP [cytoplasm] + H2O [cytoplasm] → Adenosylcobalamin [cytoplasm] + ADP [cytoplasm] + H+ [cytoplasm] + phosphate [cytoplasm] | several | - | (ERR1022380.contigs.RAST.CDS.2129 or ERR1022380.contigs.RAST.CDS.3824) and ERR1022380.contigs.RAST.CDS.2126 and (ERR1022380.contigs.RAST.CDS.2127 or ERR1022380.contigs.RAST.CDS.3825) | -
ALAASPabc: L-alanyl-L-aspartate transport via ABC system | L-alanyl-L-aspartate [extracellular] + ATP [cytoplasm] + H2O [cytoplasm] → ADP [cytoplasm] + L-alanyl-L-aspartate [cytoplasm] + H+ [cytoplasm] + phosphate [cytoplasm] | several | - | ERR1022380.contigs.RAST.CDS.1970 or ERR1022380.contigs.RAST.CDS.1956 or ERR1022380.contigs.RAST.CDS.3820 or ERR1022380.contigs.RAST.CDS.3890 or ERR1022380.contigs.RAST.CDS.3422 or ERR1022380.contigs.RAST.CDS.1561 or ERR1022380.contigs.RAST.CDS.2801 or ERR1022380.contigs.RAST.CDS.3424 or ERR1022380.contigs.RAST.CDS.3888 or ERR1022380.contigs.RAST.CDS.2803 or ERR1022380.contigs.RAST.CDS.2050 or ERR1022380.contigs.RAST.CDS.3889 or ERR1022380.contigs.RAST.CDS.3423 or ERR1022380.contigs.RAST.CDS.1560 or ERR1022380.contigs.RAST.CDS.2802 or ERR1022380.contigs.RAST.CDS.3819 or ERR1022380.contigs.RAST.CDS.1968 or ERR1022380.contigs.RAST.CDS.807 or ERR1022380.contigs.RAST.CDS.3816 or ERR1022380.contigs.RAST.CDS.507 or ERR1022380.contigs.RAST.CDS.1958 or ERR1022380.contigs.RAST.CDS.1972 or ERR1022380.contigs.RAST.CDS.3886 or ERR1022380.contigs.RAST.CDS.2800 or ERR1022380.contigs.RAST.CDS.3421 | -
ALAGLNabc: L-alanyl-L-glutamine transport via ABC system | L-alanyl-L-glutamine [extracellular] + ATP [cytoplasm] + H2O [cytoplasm] → ADP [cytoplasm] + L-alanyl-L-glutamine [cytoplasm] + H+ [cytoplasm] + phosphate [cytoplasm] | several | - | ERR1022380.contigs.RAST.CDS.1970 or ERR1022380.contigs.RAST.CDS.1956 or ERR1022380.contigs.RAST.CDS.3820 or ERR1022380.contigs.RAST.CDS.3890 or ERR1022380.contigs.RAST.CDS.3422 or ERR1022380.contigs.RAST.CDS.1561 or ERR1022380.contigs.RAST.CDS.2801 or ERR1022380.contigs.RAST.CDS.3424 or ERR1022380.contigs.RAST.CDS.3888 or ERR1022380.contigs.RAST.CDS.2803 or ERR1022380.contigs.RAST.CDS.2802 or ERR1022380.contigs.RAST.CDS.3819 or ERR1022380.contigs.RAST.CDS.1968 or ERR1022380.contigs.RAST.CDS.1560 or ERR1022380.contigs.RAST.CDS.3889 or ERR1022380.contigs.RAST.CDS.3423 or ERR1022380.contigs.RAST.CDS.2050 or ERR1022380.contigs.RAST.CDS.1958 or ERR1022380.contigs.RAST.CDS.3816 or ERR1022380.contigs.RAST.CDS.507 or ERR1022380.contigs.RAST.CDS.807 or ERR1022380.contigs.RAST.CDS.1972 or ERR1022380.contigs.RAST.CDS.3886 or ERR1022380.contigs.RAST.CDS.2800 or ERR1022380.contigs.RAST.CDS.3421 | -
ALAGLUabc: L-alanyl-L-glutamate transport via ABC system | L-alanyl-L-glutamate [extracellular] + ATP [cytoplasm] + H2O [cytoplasm] → ADP [cytoplasm] + L-alanyl-L-glutamate [cytoplasm] + H+ [cytoplasm] + phosphate [cytoplasm] | several | - | ERR1022380.contigs.RAST.CDS.1970 or ERR1022380.contigs.RAST.CDS.1956 or ERR1022380.contigs.RAST.CDS.3820 or ERR1022380.contigs.RAST.CDS.3890 or ERR1022380.contigs.RAST.CDS.3422 or ERR1022380.contigs.RAST.CDS.2801 or ERR1022380.contigs.RAST.CDS.1561 or ERR1022380.contigs.RAST.CDS.2803 or ERR1022380.contigs.RAST.CDS.3888 or ERR1022380.contigs.RAST.CDS.3424 or ERR1022380.contigs.RAST.CDS.2802 or ERR1022380.contigs.RAST.CDS.3819 or ERR1022380.contigs.RAST.CDS.1968 or ERR1022380.contigs.RAST.CDS.1560 or ERR1022380.contigs.RAST.CDS.3889 or ERR1022380.contigs.RAST.CDS.3423 or ERR1022380.contigs.RAST.CDS.2050 or ERR1022380.contigs.RAST.CDS.507 or ERR1022380.contigs.RAST.CDS.3816 or ERR1022380.contigs.RAST.CDS.807 or ERR1022380.contigs.RAST.CDS.1958 or ERR1022380.contigs.RAST.CDS.3421 or ERR1022380.contigs.RAST.CDS.2800 or ERR1022380.contigs.RAST.CDS.1972 or ERR1022380.contigs.RAST.CDS.3886 | -
ALAGLYabc: L-alanylglycine transport via ABC system | L-alanylglycine [extracellular] + ATP [cytoplasm] + H2O [cytoplasm] → ADP [cytoplasm] + L-alanylglycine [cytoplasm] + H+ [cytoplasm] + phosphate [cytoplasm] | several | - | ERR1022380.contigs.RAST.CDS.1956 or ERR1022380.contigs.RAST.CDS.3820 or ERR1022380.contigs.RAST.CDS.1970 or ERR1022380.contigs.RAST.CDS.3890 or ERR1022380.contigs.RAST.CDS.1561 or ERR1022380.contigs.RAST.CDS.2801 or ERR1022380.contigs.RAST.CDS.3422 or ERR1022380.contigs.RAST.CDS.3424 or ERR1022380.contigs.RAST.CDS.2803 or ERR1022380.contigs.RAST.CDS.3888 or ERR1022380.contigs.RAST.CDS.3423 or ERR1022380.contigs.RAST.CDS.3889 or ERR1022380.contigs.RAST.CDS.2050 or ERR1022380.contigs.RAST.CDS.1968 or ERR1022380.contigs.RAST.CDS.3819 or ERR1022380.contigs.RAST.CDS.2802 or ERR1022380.contigs.RAST.CDS.1560 or ERR1022380.contigs.RAST.CDS.1958 or ERR1022380.contigs.RAST.CDS.807 or ERR1022380.contigs.RAST.CDS.507 or ERR1022380.contigs.RAST.CDS.3816 or ERR1022380.contigs.RAST.CDS.3421 or ERR1022380.contigs.RAST.CDS.2800 or ERR1022380.contigs.RAST.CDS.3886 or ERR1022380.contigs.RAST.CDS.1972 | -
ALAHISabc: L-alanyl-L-histidine transport via ABC system | L-alanyl-L-histidine [extracellular] + ATP [cytoplasm] + H2O [cytoplasm] → ADP [cytoplasm] + L-alanyl-L-histidine [cytoplasm] + H+ [cytoplasm] + phosphate [cytoplasm] | several | - | ERR1022380.contigs.RAST.CDS.1956 or ERR1022380.contigs.RAST.CDS.3820 or ERR1022380.contigs.RAST.CDS.1970 or ERR1022380.contigs.RAST.CDS.3890 or ERR1022380.contigs.RAST.CDS.2801 or ERR1022380.contigs.RAST.CDS.1561 or ERR1022380.contigs.RAST.CDS.3422 or ERR1022380.contigs.RAST.CDS.3888 or ERR1022380.contigs.RAST.CDS.2803 or ERR1022380.contigs.RAST.CDS.3424 or ERR1022380.contigs.RAST.CDS.3423 or ERR1022380.contigs.RAST.CDS.3889 or ERR1022380.contigs.RAST.CDS.2050 or ERR1022380.contigs.RAST.CDS.3819 or ERR1022380.contigs.RAST.CDS.2802 or ERR1022380.contigs.RAST.CDS.1968 or ERR1022380.contigs.RAST.CDS.1560 or ERR1022380.contigs.RAST.CDS.507 or ERR1022380.contigs.RAST.CDS.3816 or ERR1022380.contigs.RAST.CDS.807 or ERR1022380.contigs.RAST.CDS.1958 or ERR1022380.contigs.RAST.CDS.2800 or ERR1022380.contigs.RAST.CDS.3886 or ERR1022380.contigs.RAST.CDS.1972 or ERR1022380.contigs.RAST.CDS.3421 | -
ALALEUabc: L-alanyl-L-leucine transport via ABC system | L-alanyl-L-leucine [extracellular] + ATP [cytoplasm] + H2O [cytoplasm] → ADP [cytoplasm] + L-alanyl-L-leucine [cytoplasm] + H+ [cytoplasm] + phosphate [cytoplasm] | several | - | ERR1022380.contigs.RAST.CDS.1970 or ERR1022380.contigs.RAST.CDS.1956 or ERR1022380.contigs.RAST.CDS.3820 or ERR1022380.contigs.RAST.CDS.3890 or ERR1022380.contigs.RAST.CDS.3422 or ERR1022380.contigs.RAST.CDS.1561 or ERR1022380.contigs.RAST.CDS.2801 or ERR1022380.contigs.RAST.CDS.3424 or ERR1022380.contigs.RAST.CDS.2803 or ERR1022380.contigs.RAST.CDS.3888 or ERR1022380.contigs.RAST.CDS.3889 or ERR1022380.contigs.RAST.CDS.3423 or ERR1022380.contigs.RAST.CDS.2050 or ERR1022380.contigs.RAST.CDS.1968 or ERR1022380.contigs.RAST.CDS.3819 or ERR1022380.contigs.RAST.CDS.2802 or ERR1022380.contigs.RAST.CDS.1560 or ERR1022380.contigs.RAST.CDS.807 or ERR1022380.contigs.RAST.CDS.507 or ERR1022380.contigs.RAST.CDS.3816 or ERR1022380.contigs.RAST.CDS.1958 or ERR1022380.contigs.RAST.CDS.3421 or ERR1022380.contigs.RAST.CDS.2800 or ERR1022380.contigs.RAST.CDS.3886 or ERR1022380.contigs.RAST.CDS.1972 | -
ALATHRabc: L-alanyl-L-threonine transport via ABC system | L-alanyl-L-threonine [extracellular] + ATP [cytoplasm] + H2O [cytoplasm] → ADP [cytoplasm] + L-alanyl-L-threonine [cytoplasm] + H+ [cytoplasm] + phosphate [cytoplasm] | several | - | ERR1022380.contigs.RAST.CDS.3422 or ERR1022380.contigs.RAST.CDS.2801 or ERR1022380.contigs.RAST.CDS.1561 or ERR1022380.contigs.RAST.CDS.3890 or ERR1022380.contigs.RAST.CDS.1970 or ERR1022380.contigs.RAST.CDS.1956 or ERR1022380.contigs.RAST.CDS.3820 or ERR1022380.contigs.RAST.CDS.2803 or ERR1022380.contigs.RAST.CDS.3888 or ERR1022380.contigs.RAST.CDS.3424 or ERR1022380.contigs.RAST.CDS.2050 or ERR1022380.contigs.RAST.CDS.3889 or ERR1022380.contigs.RAST.CDS.3423 or ERR1022380.contigs.RAST.CDS.1560 or ERR1022380.contigs.RAST.CDS.3819 or ERR1022380.contigs.RAST.CDS.2802 or ERR1022380.contigs.RAST.CDS.1968 or ERR1022380.contigs.RAST.CDS.1958 or ERR1022380.contigs.RAST.CDS.807 or ERR1022380.contigs.RAST.CDS.507 or ERR1022380.contigs.RAST.CDS.3816 or ERR1022380.contigs.RAST.CDS.2800 or ERR1022380.contigs.RAST.CDS.1972 or ERR1022380.contigs.RAST.CDS.3886 or ERR1022380.contigs.RAST.CDS.3421 | -
ALAt4r: Alanine-Sodium symporter | L-alanine [extracellular] + Sodium [extracellular] ⇌ L-alanine [cytoplasm] + Sodium [cytoplasm] | several | - | ERR1022380.contigs.RAST.CDS.222 | -
ALLTNt2r: Allatoin transport in via proton symport | Allantoin [extracellular] + H+ [extracellular] ⇌ Allantoin [cytoplasm] + H+ [cytoplasm] | several | - | ERR1022380.contigs.RAST.CDS.3865 or ERR1022380.contigs.RAST.CDS.3181 | -
ARBTpts: arbutin transport via PEP:Pyr PTS | Arbutin [extracellular] + Phosphoenolpyruvate [cytoplasm] → Arbutin 6-phosphate [cytoplasm] + Pyruvate [cytoplasm] | several | - | unknown genes and ERR1022380.contigs.RAST.CDS.1759 | -
ARBabc: L-arabinose transport via ABC system | L-arabinose [extracellular] + ATP [cytoplasm] + H2O [cytoplasm] → ADP [cytoplasm] + L-arabinose [cytoplasm] + H+ [cytoplasm] + phosphate [cytoplasm] | several | 3.6.3.17 | ERR1022380.contigs.RAST.CDS.2201 | -
ARSENBabc: arsenobetaine transport in via ABC system | Arsenobetaine [extracellular] + ATP [cytoplasm] + H2O [cytoplasm] → ADP [cytoplasm] + Arsenobetaine [cytoplasm] + H+ [cytoplasm] + phosphate [cytoplasm] | several | - | unknown gene and ERR1022380.contigs.RAST.CDS.3151 and ERR1022380.contigs.RAST.CDS.3654 | -
ARSENBt2: arsenobetaine transport in via proton symport | Arsenobetaine [extracellular] + H+ [extracellular] ⇌ Arsenobetaine [cytoplasm] + H+ [cytoplasm] | several | - | ERR1022380.contigs.RAST.CDS.1552 or ERR1022380.contigs.RAST.CDS.2166 or ERR1022380.contigs.RAST.CDS.1029 or ERR1022380.contigs.RAST.CDS.1548 | -
BHBtp: Transport of (R)-3-hydroxybutanoate [extraorganism-cytosol](passive) | (R)-3-hydroxybutyrate [extracellular] ⇌ (R)-3-hydroxybutyrate [cytoplasm] | several | - | ERR1022380.contigs.RAST.CDS.1067 | -
BTNabc: Biotin transport via ABC system | ATP [cytoplasm] + Biotin [extracellular] + H2O [cytoplasm] → ADP [cytoplasm] + Biotin [cytoplasm] + H+ [cytoplasm] + phosphate [cytoplasm] | several | - | ERR1022380.contigs.RAST.CDS.1112 or ERR1022380.contigs.RAST.CDS.2725 or ERR1022380.contigs.RAST.CDS.4285 | -
BZAMt2r: Benzamide transport via proton symport | Benzamide [extracellular] + H+ [extracellular] ⇌ Benzamide [cytoplasm] + H+ [cytoplasm] | several | - | - | -
BZte: beta-glucuronidase reaction product export Benzoate | benzoate [cytoplasm] → benzoate [extracellular] | several | - | - | -
CAt4i: Calcium transport via proton antiport, irreversible | calcium(2+) [extracellular] + H+ [cytoplasm] → calcium(2+) [cytoplasm] + H+ [extracellular] | several | - | - | -
CBL1abc: Cob(1)alamin transport via ABC system | ATP [cytoplasm] + Cob(I)alamin [extracellular] + H2O [cytoplasm] → ADP [cytoplasm] + Cob(I)alamin [cytoplasm] + H+ [cytoplasm] + phosphate [cytoplasm] | several | 3.6.3.33 | (ERR1022380.contigs.RAST.CDS.2127 or ERR1022380.contigs.RAST.CDS.3825) and (ERR1022380.contigs.RAST.CDS.2129 or ERR1022380.contigs.RAST.CDS.3824) and ERR1022380.contigs.RAST.CDS.2126 and unknown gene | -
CBL2abc: Cob(II)alamin transport via ABC system | ATP [cytoplasm] + Cob(II)alamin [extracellular] + H2O [cytoplasm] → ADP [cytoplasm] + Cob(II)alamin [cytoplasm] + H+ [cytoplasm] + phosphate [cytoplasm] | several | - | (ERR1022380.contigs.RAST.CDS.2127 or ERR1022380.contigs.RAST.CDS.3825) and ERR1022380.contigs.RAST.CDS.2126 and (ERR1022380.contigs.RAST.CDS.2129 or ERR1022380.contigs.RAST.CDS.3824) | -
CD2abc1: cadmium transport out via ABC system | ATP [cytoplasm] + Cadmium [cytoplasm] + H2O [cytoplasm] → ADP [cytoplasm] + Cadmium [extracellular] + H+ [cytoplasm] + phosphate [cytoplasm] | several | 3.6.3.3, 3.6.3.46 | ERR1022380.contigs.RAST.CDS.3356 or ERR1022380.contigs.RAST.CDS.3417 or ERR1022380.contigs.RAST.CDS.4484 or ERR1022380.contigs.RAST.CDS.2940 or ERR1022380.contigs.RAST.CDS.2888 or ERR1022380.contigs.RAST.CDS.629 | -
CELBpts: cellobiose transport via PEPPyr PTS | cellobiose [extracellular] + Phosphoenolpyruvate [cytoplasm] → 6-Phospho-beta-D-glucosyl-(1,4)-D-glucose [cytoplasm] + Pyruvate [cytoplasm] | several | - | (ERR1022380.contigs.RAST.CDS.3216 or ERR1022380.contigs.RAST.CDS.3217) and unknown gene | -
CGLYabc: L-cysteinylglycine transport via ABC system | ATP [cytoplasm] + L-cysteinylglycine [extracellular] + H2O [cytoplasm] → ADP [cytoplasm] + L-cysteinylglycine [cytoplasm] + H+ [cytoplasm] + phosphate [cytoplasm] | several | - | ERR1022380.contigs.RAST.CDS.1561 or ERR1022380.contigs.RAST.CDS.2801 or ERR1022380.contigs.RAST.CDS.3422 or ERR1022380.contigs.RAST.CDS.1956 or ERR1022380.contigs.RAST.CDS.3820 or ERR1022380.contigs.RAST.CDS.1970 or ERR1022380.contigs.RAST.CDS.3890 or ERR1022380.contigs.RAST.CDS.3888 or ERR1022380.contigs.RAST.CDS.2803 or ERR1022380.contigs.RAST.CDS.3424 or ERR1022380.contigs.RAST.CDS.1560 or ERR1022380.contigs.RAST.CDS.3819 or ERR1022380.contigs.RAST.CDS.2802 or ERR1022380.contigs.RAST.CDS.1968 or ERR1022380.contigs.RAST.CDS.2050 or ERR1022380.contigs.RAST.CDS.3889 or ERR1022380.contigs.RAST.CDS.3423 or ERR1022380.contigs.RAST.CDS.807 or ERR1022380.contigs.RAST.CDS.507 or ERR1022380.contigs.RAST.CDS.3816 or ERR1022380.contigs.RAST.CDS.1958 or ERR1022380.contigs.RAST.CDS.3421 or ERR1022380.contigs.RAST.CDS.2800 or ERR1022380.contigs.RAST.CDS.3886 or ERR1022380.contigs.RAST.CDS.1972 | -
CITt2: citrate transport in via proton symport | Citrate [extracellular] + H+ [extracellular] → Citrate [cytoplasm] + H+ [cytoplasm] | several | - | ERR1022380.contigs.RAST.CDS.4451 or ERR1022380.contigs.RAST.CDS.1470 | -
CO2t: CO2 Transporter via Diffusion | CO2 [extracellular] ⇌ CO2 [cytoplasm] | several | - | - | -
COBALTt5: cobalt transport in/out via permease (no H+) | Co2+ [cytoplasm] ⇌ Co2+ [extracellular] | several | - | ERR1022380.contigs.RAST.CDS.1168 | -
CRO4t3: chromate transport out via proton antiport | chromate [cytoplasm] + H+ [extracellular] ⇌ chromate [extracellular] + H+ [cytoplasm] | several | - | ERR1022380.contigs.RAST.CDS.798 or ERR1022380.contigs.RAST.CDS.3062 or ERR1022380.contigs.RAST.CDS.2063 or ERR1022380.contigs.RAST.CDS.1406 or ERR1022380.contigs.RAST.CDS.1405 or ERR1022380.contigs.RAST.CDS.797 | -
CSNt6: cytosine transport inout via proton symporter | cytosine [extracellular] + H+ [extracellular] ⇌ cytosine [cytoplasm] + H+ [cytoplasm] | several | - | ERR1022380.contigs.RAST.CDS.3865 or ERR1022380.contigs.RAST.CDS.3181 | -
CTBTabc: Crotono-betaine ABC transport | ATP [cytoplasm] + crotonobetaine [extracellular] + H2O [cytoplasm] → ADP [cytoplasm] + crotonobetaine [cytoplasm] + H+ [cytoplasm] + phosphate [cytoplasm] | several | - | unknown gene and ERR1022380.contigs.RAST.CDS.3151 and ERR1022380.contigs.RAST.CDS.3654 | -
DRIBabc: Deoxyribose transport via ABC system | ATP [cytoplasm] + 2-deoxy-D-ribose [extracellular] + H2O [cytoplasm] → ADP [cytoplasm] + 2-deoxy-D-ribose [cytoplasm] + H+ [cytoplasm] + phosphate [cytoplasm] | several | - | (ERR1022380.contigs.RAST.CDS.440 or ERR1022380.contigs.RAST.CDS.788 or ERR1022380.contigs.RAST.CDS.399 or ERR1022380.contigs.RAST.CDS.563) and unknown gene and (ERR1022380.contigs.RAST.CDS.4031 or ERR1022380.contigs.RAST.CDS.1436 or ERR1022380.contigs.RAST.CDS.476 or ERR1022380.contigs.RAST.CDS.1024 or ERR1022380.contigs.RAST.CDS.787 or ERR1022380.contigs.RAST.CDS.386 or ERR1022380.contigs.RAST.CDS.1025 or ERR1022380.contigs.RAST.CDS.438 or ERR1022380.contigs.RAST.CDS.565 or ERR1022380.contigs.RAST.CDS.3158 or ERR1022380.contigs.RAST.CDS.2543 or ERR1022380.contigs.RAST.CDS.1577 or ERR1022380.contigs.RAST.CDS.385) and (ERR1022380.contigs.RAST.CDS.564 or ERR1022380.contigs.RAST.CDS.4030 or ERR1022380.contigs.RAST.CDS.786 or ERR1022380.contigs.RAST.CDS.3157 or ERR1022380.contigs.RAST.CDS.387 or ERR1022380.contigs.RAST.CDS.439 or ERR1022380.contigs.RAST.CDS.405 or ERR1022380.contigs.RAST.CDS.1023 or ERR1022380.contigs.RAST.CDS.477 or ERR1022380.contigs.RAST.CDS.1438 or ERR1022380.contigs.RAST.CDS.1576) | -
D_LACt2: D-Lactate Transport via Proton Symport | H+ [extracellular] + D-lactate [extracellular] ⇌ H+ [cytoplasm] + D-lactate [cytoplasm] | several | - | - | -
ETHAt2: Ethanolamine transport in via proton symport | Ethanolamine [extracellular] + H+ [extracellular] → Ethanolamine [cytoplasm] + H+ [cytoplasm] | several | - | ERR1022380.contigs.RAST.CDS.229 or ERR1022380.contigs.RAST.CDS.230 | -
ETOHt2r: ethanol reversible transport via proton symport | Ethanol [extracellular] + H+ [extracellular] ⇌ Ethanol [cytoplasm] + H+ [cytoplasm] | several | - | - | -
FE2abc: iron (II) transport via ABC system | ATP [cytoplasm] + Fe2+ [extracellular] + H2O [cytoplasm] → ADP [cytoplasm] + Fe2+ [cytoplasm] + H+ [cytoplasm] + phosphate [cytoplasm] | several | - | ERR1022380.contigs.RAST.CDS.839 or ERR1022380.contigs.RAST.CDS.3173 or ERR1022380.contigs.RAST.CDS.489 or ERR1022380.contigs.RAST.CDS.842 or ERR1022380.contigs.RAST.CDS.3066 | -
FE3abc: iron (III) transport via ABC system | ATP [cytoplasm] + Fe3+ [extracellular] + H2O [cytoplasm] → ADP [cytoplasm] + Fe3+ [cytoplasm] + H+ [cytoplasm] + phosphate [cytoplasm] | several | 3.6.3.30 | - | -
FEDCabc: iron (III) dicitrate transport via ABC system | ATP [cytoplasm] + 2 Citrate [extracellular] + Fe3+ [extracellular] + H2O [cytoplasm] → ADP [cytoplasm] + 2 Citrate [cytoplasm] + Fe3+ [cytoplasm] + H+ [cytoplasm] + phosphate [cytoplasm] | several | - | ERR1022380.contigs.RAST.CDS.986 | -
FOLt: Folate Transport via Proton Symport | Folate [extracellular] + H+ [extracellular] ⇌ Folate [cytoplasm] + H+ [cytoplasm] | several | - | - | -
FORt2r: formate transport in via proton symport | Formate [extracellular] + H+ [extracellular] ⇌ Formate [cytoplasm] + H+ [cytoplasm] | several | - | ERR1022380.contigs.RAST.CDS.4344 | -
FRUpts: D-fructose transport via PEP:Pyr PTS | D-Fructose [extracellular] + Phosphoenolpyruvate [cytoplasm] → D-Fructose 1-phosphate [cytoplasm] + Pyruvate [cytoplasm] | several | - | ERR1022380.contigs.RAST.CDS.931 and ERR1022380.contigs.RAST.CDS.1759 and ERR1022380.contigs.RAST.CDS.931 and unknown gene and ERR1022380.contigs.RAST.CDS.931 | -
FUMt2r: fumarate reversible transport via symport | Fumarate [extracellular] + H+ [extracellular] ⇌ Fumarate [cytoplasm] + H+ [cytoplasm] | several | - | ERR1022380.contigs.RAST.CDS.1123 or ERR1022380.contigs.RAST.CDS.978 or ERR1022380.contigs.RAST.CDS.2860 or ERR1022380.contigs.RAST.CDS.875 or ERR1022380.contigs.RAST.CDS.2600 or ERR1022380.contigs.RAST.CDS.3385 or ERR1022380.contigs.RAST.CDS.3691 or ERR1022380.contigs.RAST.CDS.2043 or ERR1022380.contigs.RAST.CDS.633 or ERR1022380.contigs.RAST.CDS.1811 or ERR1022380.contigs.RAST.CDS.2729 | -
GALTpts: Galactitol transport via PEP:Pyr PTS | galactitol [extracellular] + Phosphoenolpyruvate [cytoplasm] → Galactitol 1-phosphate [cytoplasm] + Pyruvate [cytoplasm] | several | - | unknown genes and ERR1022380.contigs.RAST.CDS.1759 | -
GALabc: D-galactose transport via ABC system | ATP [cytoplasm] + D-Galactose [extracellular] + H2O [cytoplasm] → ADP [cytoplasm] + D-Galactose [cytoplasm] + H+ [cytoplasm] + phosphate [cytoplasm] | several | 3.6.3.17 | (ERR1022380.contigs.RAST.CDS.4312 or ERR1022380.contigs.RAST.CDS.4314) and ERR1022380.contigs.RAST.CDS.4311 and ERR1022380.contigs.RAST.CDS.4310 | -
GAMpts: D-glucosamine transport via PEP:Pyr PTS | D-Glucosamine [extracellular] + Phosphoenolpyruvate [cytoplasm] → D-Glucosamine 6-phosphate [cytoplasm] + Pyruvate [cytoplasm] | several | - | ERR1022380.contigs.RAST.CDS.1759 and unknown gene | -
GBBTNabc: gbbtn[c] ABC transport | ATP [cytoplasm] + gamma-butyrobetaine [extracellular] + H2O [cytoplasm] → ADP [cytoplasm] + gamma-butyrobetaine [cytoplasm] + H+ [cytoplasm] + phosphate [cytoplasm] | several | - | ERR1022380.contigs.RAST.CDS.3654 and unknown gene and ERR1022380.contigs.RAST.CDS.3151 | -
GLCabc: D-glucose transport via ABC system | ATP [cytoplasm] + D-glucose [extracellular] + H2O [cytoplasm] → ADP [cytoplasm] + D-glucose [cytoplasm] + H+ [cytoplasm] + phosphate [cytoplasm] | several | 3.6.3.17 | ERR1022380.contigs.RAST.CDS.2201 | -
GLCpts: D-glucose transport via PEP:Pyr PTS | D-glucose [extracellular] + Phosphoenolpyruvate [cytoplasm] → D-Glucose 6-phosphate [cytoplasm] + Pyruvate [cytoplasm] | several | - | (ERR1022380.contigs.RAST.CDS.1759 and unknown genes or (ERR1022380.contigs.RAST.CDS.3285 and ERR1022380.contigs.RAST.CDS.3285) | -
GLUabc: L-glutamate transport via ABC system | ATP [cytoplasm] + L-glutamate [extracellular] + H2O [cytoplasm] → ADP [cytoplasm] + L-glutamate [cytoplasm] + H+ [cytoplasm] + phosphate [cytoplasm] | several | 3.6.3.21 | ERR1022380.contigs.RAST.CDS.4006 or ERR1022380.contigs.RAST.CDS.4007 | -
GLUt2r: L-glutamate transport via proton symport, reversible | L-glutamate [extracellular] + H+ [extracellular] ⇌ L-glutamate [cytoplasm] + H+ [cytoplasm] | several | - | ERR1022380.contigs.RAST.CDS.884 or ERR1022380.contigs.RAST.CDS.2364 | -
GLYASNabc: Glycyl-L-asparagine transport via ABC system | ATP [cytoplasm] + Glycyl-L-asparagine [extracellular] + H2O [cytoplasm] → ADP [cytoplasm] + Glycyl-L-asparagine [cytoplasm] + H+ [cytoplasm] + phosphate [cytoplasm] | several | - | ERR1022380.contigs.RAST.CDS.3422 or ERR1022380.contigs.RAST.CDS.2801 or ERR1022380.contigs.RAST.CDS.1561 or ERR1022380.contigs.RAST.CDS.1970 or ERR1022380.contigs.RAST.CDS.1956 or ERR1022380.contigs.RAST.CDS.3820 or ERR1022380.contigs.RAST.CDS.3890 or ERR1022380.contigs.RAST.CDS.2803 or ERR1022380.contigs.RAST.CDS.3888 or ERR1022380.contigs.RAST.CDS.3424 or ERR1022380.contigs.RAST.CDS.1968 or ERR1022380.contigs.RAST.CDS.3819 or ERR1022380.contigs.RAST.CDS.2802 or ERR1022380.contigs.RAST.CDS.1560 or ERR1022380.contigs.RAST.CDS.3889 or ERR1022380.contigs.RAST.CDS.3423 or ERR1022380.contigs.RAST.CDS.2050 or ERR1022380.contigs.RAST.CDS.1958 or ERR1022380.contigs.RAST.CDS.807 or ERR1022380.contigs.RAST.CDS.507 or ERR1022380.contigs.RAST.CDS.3816 or ERR1022380.contigs.RAST.CDS.3421 or ERR1022380.contigs.RAST.CDS.2800 or ERR1022380.contigs.RAST.CDS.3886 or ERR1022380.contigs.RAST.CDS.1972 | -
GLYASPabc: Glycyl-L-aspartate transport via ABC system | ATP [cytoplasm] + Glycyl-L-aspartate [extracellular] + H2O [cytoplasm] → ADP [cytoplasm] + Glycyl-L-aspartate [cytoplasm] + H+ [cytoplasm] + phosphate [cytoplasm] | several | - | ERR1022380.contigs.RAST.CDS.1561 or ERR1022380.contigs.RAST.CDS.2801 or ERR1022380.contigs.RAST.CDS.3422 or ERR1022380.contigs.RAST.CDS.3820 or ERR1022380.contigs.RAST.CDS.1956 or ERR1022380.contigs.RAST.CDS.1970 or ERR1022380.contigs.RAST.CDS.3890 or ERR1022380.contigs.RAST.CDS.3424 or ERR1022380.contigs.RAST.CDS.2803 or ERR1022380.contigs.RAST.CDS.3888 or ERR1022380.contigs.RAST.CDS.2050 or ERR1022380.contigs.RAST.CDS.3423 or ERR1022380.contigs.RAST.CDS.3889 or ERR1022380.contigs.RAST.CDS.1560 or ERR1022380.contigs.RAST.CDS.1968 or ERR1022380.contigs.RAST.CDS.3819 or ERR1022380.contigs.RAST.CDS.2802 or ERR1022380.contigs.RAST.CDS.1958 or ERR1022380.contigs.RAST.CDS.807 or ERR1022380.contigs.RAST.CDS.3816 or ERR1022380.contigs.RAST.CDS.507 or ERR1022380.contigs.RAST.CDS.3886 or ERR1022380.contigs.RAST.CDS.1972 or ERR1022380.contigs.RAST.CDS.2800 or ERR1022380.contigs.RAST.CDS.3421 | -
GLYBabc: Glycine betaine transport via ABC system | ATP [cytoplasm] + glycine betaine [extracellular] + H2O [cytoplasm] → ADP [cytoplasm] + glycine betaine [cytoplasm] + H+ [cytoplasm] + phosphate [cytoplasm] | several | - | (unknown gene and ERR1022380.contigs.RAST.CDS.3654 and ERR1022380.contigs.RAST.CDS.3151) or ERR1022380.contigs.RAST.CDS.3653 or ERR1022380.contigs.RAST.CDS.3151 | -
GLYBt2r: Glycine betaine transport via proton symport, reversible | glycine betaine [extracellular] + H+ [extracellular] ⇌ glycine betaine [cytoplasm] + H+ [cytoplasm] | several | - | ERR1022380.contigs.RAST.CDS.1548 or ERR1022380.contigs.RAST.CDS.1552 or ERR1022380.contigs.RAST.CDS.2166 or ERR1022380.contigs.RAST.CDS.1029 | -
GLYC3Pabc: sn-Glycerol 3-phosphate transport via ABC system | ATP [cytoplasm] + Glycerol 3-phosphate [extracellular] + H2O [cytoplasm] → ADP [cytoplasm] + Glycerol 3-phosphate [cytoplasm] + H+ [cytoplasm] + phosphate [cytoplasm] | several | 3.6.3.20 | ERR1022380.contigs.RAST.CDS.2468 or ERR1022380.contigs.RAST.CDS.683 or ERR1022380.contigs.RAST.CDS.2471 or ERR1022380.contigs.RAST.CDS.2151 | -
GLYCYSabc: Gly-Cys ABC transporter | ATP [cytoplasm] + Gly-Cys [extracellular] + H2O [cytoplasm] → ADP [cytoplasm] + Gly-Cys [cytoplasm] + H+ [cytoplasm] + phosphate [cytoplasm] | several | - | ERR1022380.contigs.RAST.CDS.3422 or ERR1022380.contigs.RAST.CDS.2801 or ERR1022380.contigs.RAST.CDS.1561 or ERR1022380.contigs.RAST.CDS.1970 or ERR1022380.contigs.RAST.CDS.3820 or ERR1022380.contigs.RAST.CDS.1956 or ERR1022380.contigs.RAST.CDS.3890 or ERR1022380.contigs.RAST.CDS.2803 or ERR1022380.contigs.RAST.CDS.3888 or ERR1022380.contigs.RAST.CDS.3424 or ERR1022380.contigs.RAST.CDS.3423 or ERR1022380.contigs.RAST.CDS.3889 or ERR1022380.contigs.RAST.CDS.2050 or ERR1022380.contigs.RAST.CDS.3819 or ERR1022380.contigs.RAST.CDS.1968 or ERR1022380.contigs.RAST.CDS.2802 or ERR1022380.contigs.RAST.CDS.1560 or ERR1022380.contigs.RAST.CDS.507 or ERR1022380.contigs.RAST.CDS.3816 or ERR1022380.contigs.RAST.CDS.807 or ERR1022380.contigs.RAST.CDS.1958 or ERR1022380.contigs.RAST.CDS.2800 or ERR1022380.contigs.RAST.CDS.1972 or ERR1022380.contigs.RAST.CDS.3886 or ERR1022380.contigs.RAST.CDS.3421 | -
GLYGLNabc: Glycyl-L-glutamine transport via ABC system | ATP [cytoplasm] + Glycyl-L-glutamine [extracellular] + H2O [cytoplasm] → ADP [cytoplasm] + Glycyl-L-glutamine [cytoplasm] + H+ [cytoplasm] + phosphate [cytoplasm] | several | - | ERR1022380.contigs.RAST.CDS.2801 or ERR1022380.contigs.RAST.CDS.1561 or ERR1022380.contigs.RAST.CDS.3422 or ERR1022380.contigs.RAST.CDS.3890 or ERR1022380.contigs.RAST.CDS.1956 or ERR1022380.contigs.RAST.CDS.3820 or ERR1022380.contigs.RAST.CDS.1970 or ERR1022380.contigs.RAST.CDS.3424 or ERR1022380.contigs.RAST.CDS.3888 or ERR1022380.contigs.RAST.CDS.2803 or ERR1022380.contigs.RAST.CDS.1968 or ERR1022380.contigs.RAST.CDS.3819 or ERR1022380.contigs.RAST.CDS.2802 or ERR1022380.contigs.RAST.CDS.1560 or ERR1022380.contigs.RAST.CDS.3889 or ERR1022380.contigs.RAST.CDS.3423 or ERR1022380.contigs.RAST.CDS.2050 or ERR1022380.contigs.RAST.CDS.1958 or ERR1022380.contigs.RAST.CDS.807 or ERR1022380.contigs.RAST.CDS.3816 or ERR1022380.contigs.RAST.CDS.507 or ERR1022380.contigs.RAST.CDS.2800 or ERR1022380.contigs.RAST.CDS.3886 or ERR1022380.contigs.RAST.CDS.1972 or ERR1022380.contigs.RAST.CDS.3421 | -
GLYGLUabc: Glycyl-L-glutamate transport via ABC system | ATP [cytoplasm] + Glycyl-L-glutamate [extracellular] + H2O [cytoplasm] → ADP [cytoplasm] + Glycyl-L-glutamate [cytoplasm] + H+ [cytoplasm] + phosphate [cytoplasm] | several | - | ERR1022380.contigs.RAST.CDS.3422 or ERR1022380.contigs.RAST.CDS.1561 or ERR1022380.contigs.RAST.CDS.2801 or ERR1022380.contigs.RAST.CDS.1970 or ERR1022380.contigs.RAST.CDS.1956 or ERR1022380.contigs.RAST.CDS.3820 or ERR1022380.contigs.RAST.CDS.3890 or ERR1022380.contigs.RAST.CDS.2803 or ERR1022380.contigs.RAST.CDS.3888 or ERR1022380.contigs.RAST.CDS.3424 or ERR1022380.contigs.RAST.CDS.2802 or ERR1022380.contigs.RAST.CDS.3819 or ERR1022380.contigs.RAST.CDS.1968 or ERR1022380.contigs.RAST.CDS.1560 or ERR1022380.contigs.RAST.CDS.3423 or ERR1022380.contigs.RAST.CDS.3889 or ERR1022380.contigs.RAST.CDS.2050 or ERR1022380.contigs.RAST.CDS.3816 or ERR1022380.contigs.RAST.CDS.507 or ERR1022380.contigs.RAST.CDS.807 or ERR1022380.contigs.RAST.CDS.1958 or ERR1022380.contigs.RAST.CDS.2800 or ERR1022380.contigs.RAST.CDS.1972 or ERR1022380.contigs.RAST.CDS.3886 or ERR1022380.contigs.RAST.CDS.3421 | -